Organism: Micromonas commoda
Source: MapMan bin assignment (PLAZA 5.0)

Subgroup 1 (5):
MCO11G153, MCO09G125, MCO08G071, MCO11G155, MCO02G387

Decapping complex (2):
MCO02G206, MCO14G142

XRN4-exoribonuclease cofactor (1):
MCO09G615

Factor (1):
MCO11G190

Helicase (1):
MCO14G539

MapMan bin: RNA processing > RNA surveillance > mRNA deadenylation-dependent decay
Identifier: 16.4.2
Parent bin: RNA processing > RNA surveillance
Child terms with annotated genes: RNA processing > RNA surveillance > mRNA deadenylation-dependent decay > mRNA deadenylation (5); RNA processing > RNA surveillance > mRNA deadenylation-dependent decay > mRNA decapping complex (2); RNA processing > RNA surveillance > mRNA deadenylation-dependent decay > XRN4-exoribonuclease cofactor (LARP1) (1); RNA processing > RNA surveillance > mRNA deadenylation-dependent decay > mRNA decay factor (PAT1) (1); RNA processing > RNA surveillance > mRNA deadenylation-dependent decay > mRNA helicase (DHH1/DDX6) (1)
